Pathway: Lysine biosynthesis - Frigoriglobus tundricola
KEGG pathway ftj00300
Organism: Frigoriglobus tundricola (Prokaryotes > Bacteria > Planctomycetota > Frigoriglobus)
The steps and any description are KEGG's general ones. This genome's genes are matched to them by orthology.
Class: Metabolism > Amino acid metabolism

Lysine biosynthesis, DAP aminotransferase pathway, aspartate => lysine (module M00527, complete in this genome):
Step 1: L-Aspartate => 4-Phospho-L-aspartate. ATP + L-Aspartate <=> ADP + 4-Phospho-L-aspartate (R00480, EC 2.7.2.4). Catalysed by aspartate kinase: FTUN_2527.
Step 2: 4-Phospho-L-aspartate => L-Aspartate 4-semialdehyde. L-Aspartate 4-semialdehyde + Orthophosphate + NADP+ <=> 4-Phospho-L-aspartate + NADPH + H+ (R02291, EC 1.2.1.11). Catalysed by aspartate-semialdehyde dehydrogenase: FTUN_0907.
Step 3: L-Aspartate 4-semialdehyde => (2S,4S)-4-Hydroxy-2,3,4,5-tetrahydrodipicolinate. L-Aspartate 4-semialdehyde + Pyruvate <=> (2S,4S)-4-Hydroxy-2,3,4,5-tetrahydrodipicolinate + H2O (R10147, EC 4.3.3.7). Catalysed by 4-hydroxy-tetrahydrodipicolinate synthase: FTUN_3939.
Step 4: (2S,4S)-4-Hydroxy-2,3,4,5-tetrahydrodipicolinate => 2,3,4,5-Tetrahydrodipicolinate. 2,3,4,5-Tetrahydrodipicolinate + NAD+ + H2O <=> (2S,4S)-4-Hydroxy-2,3,4,5-tetrahydrodipicolinate + NADH + H+ (R04198, EC 1.17.1.8). Catalysed by 4-hydroxy-tetrahydrodipicolinate reductase: FTUN_5741. Alternatively: 2,3,4,5-Tetrahydrodipicolinate + NADP+ + H2O <=> (2S,4S)-4-Hydroxy-2,3,4,5-tetrahydrodipicolinate + NADPH + H+ (R04199, EC 1.17.1.8). Catalysed by 4-hydroxy-tetrahydrodipicolinate reductase: FTUN_5741.
Step 5: 2,3,4,5-Tetrahydrodipicolinate <=> LL-2,6-Diaminoheptanedioate. LL-2,6-Diaminoheptanedioate + 2-Oxoglutarate <=> 2,3,4,5-Tetrahydrodipicolinate + L-Glutamate + H2O (R07613, EC 2.6.1.83). Catalysed by LL-diaminopimelate aminotransferase: FTUN_5219.
Step 6: LL-2,6-Diaminoheptanedioate <=> meso-2,6-Diaminoheptanedioate (R02735, EC 5.1.1.7). Catalysed by diaminopimelate epimerase: FTUN_1432.
Step 7: meso-2,6-Diaminoheptanedioate => L-Lysine. meso-2,6-Diaminoheptanedioate <=> L-Lysine + CO2 (R00451, EC 4.1.1.20). Catalysed by diaminopimelate decarboxylase: FTUN_7751.

Lysine biosynthesis, succinyl-DAP pathway, aspartate => lysine (module M00016, partly present):
Step 1: L-Aspartate => 4-Phospho-L-aspartate. Reaction R00480 (FTUN_2527), as in step 1 of module M00527.
Step 2: 4-Phospho-L-aspartate => L-Aspartate 4-semialdehyde. Reaction R02291 (FTUN_0907), as in step 2 of module M00527.
Step 3: L-Aspartate 4-semialdehyde => (2S,4S)-4-Hydroxy-2,3,4,5-tetrahydrodipicolinate. Reaction R10147 (FTUN_3939), as in step 3 of module M00527.
Step 4: (2S,4S)-4-Hydroxy-2,3,4,5-tetrahydrodipicolinate => 2,3,4,5-Tetrahydrodipicolinate. Reaction R04198 (FTUN_5741), as in step 4 of module M00527. Alternatively: Reaction R04199 (FTUN_5741), as in step 4 of module M00527.
Step 5: 2,3,4,5-Tetrahydrodipicolinate => N-Succinyl-2-L-amino-6-oxoheptanedioate. Reaction R04365. No gene is listed for this step.
Step 6: N-Succinyl-2-L-amino-6-oxoheptanedioate <=> N-Succinyl-LL-2,6-diaminoheptanedioate. N-Succinyl-LL-2,6-diaminoheptanedioate + 2-Oxoglutarate <=> N-Succinyl-2-L-amino-6-oxoheptanedioate + L-Glutamate (R04475, EC 2.6.1.17). Catalysed by acetylornithine/N-succinyldiaminopimelate aminotransferase: FTUN_7765.
Step 7: N-Succinyl-LL-2,6-diaminoheptanedioate => LL-2,6-Diaminoheptanedioate. N-Succinyl-LL-2,6-diaminoheptanedioate + H2O <=> Succinate + LL-2,6-Diaminoheptanedioate (R02734, EC 3.5.1.18). Catalysed by succinyl-diaminopimelate desuccinylase: FTUN_5329.
Step 8: LL-2,6-Diaminoheptanedioate <=> meso-2,6-Diaminoheptanedioate. Reaction R02735 (FTUN_1432), as in step 6 of module M00527.
Step 9: meso-2,6-Diaminoheptanedioate => L-Lysine. Reaction R00451 (FTUN_7751), as in step 7 of module M00527.

Further reactions:
- 2-Oxoadipate <=> L-2-Aminoadipate. L-2-Aminoadipate + 2-Oxoglutarate <=> 2-Oxoadipate + L-Glutamate (R01939, EC 2.6.1.39). Catalysed by 2-aminoadipate transaminase: FTUN_3856.
- L-Homoserine <=> L-Aspartate 4-semialdehyde. L-Homoserine + NAD+ <=> L-Aspartate 4-semialdehyde + NADH + H+ (R01773, EC 1.1.1.3). Catalysed by homoserine dehydrogenase: FTUN_3293.
- L-Homoserine <=> L-Aspartate 4-semialdehyde. L-Homoserine + NADP+ <=> L-Aspartate 4-semialdehyde + NADPH + H+ (R01775, EC 1.1.1.3). Catalysed by homoserine dehydrogenase: FTUN_3293.

Modules complete in this genome:
- Lysine biosynthesis, DAP aminotransferase pathway, aspartate => lysine (M00527)
